CoA synthesis in Bifidobacterium pseudolongum subsp Pseudolongum DSM 20099
Subsystem of AGORA2 Bifidobacterium pseudolongum subsp Pseudolongum DSM 20099, a genome-scale metabolic model of Bifidobacterium pseudolongum subsp Pseudolongum DSM 20099, version 2.01. It holds 9 reactions and 7 genes.

1. acyl-carrier protein synthase, EC 2.7.8.7
   apoprotein + CoA → acyl carrier protein + H+ + adenosine 3,5-bismonophosphate(4-)  (cytosol)
   Genes: g.239965.CDS.1110
   MetaNetX MNXR81542

2. Pantothenate Kinase, EC 2.7.1.33
   ATP + (R)-Pantothenate → D-4-Phosphopantothenate + ADP + H+  (cytosol)
   Genes: g.239965.CDS.415
   Rhea 16376; KEGG R03018; MetaNetX MNXR103050

3. Phosphopantothenate-Cysteine Ligase, EC 6.3.2.-, 6.3.2.5
   D-4-Phosphopantothenate + ATP + L-cysteine → N-((R)-4-Phosphopantothenoyl)-L-cysteine + AMP + H+ + Diphosphate  (cytosol)
   Rhea 25159; KEGG R04230; MetaNetX MNXR103120

4. Phosphopantothenoylcysteine Decarboxylase, EC 4.1.1.36
   N-((R)-4-Phosphopantothenoyl)-L-cysteine + H+ → CO2 + Pantetheine 4-phosphate  (cytosol)
   Rhea 16796; KEGG R03269; MetaNetX MNXR103098

5. Phosphopantetheine Adenylyltransferase (Ec 2.7.7.3)
   ATP + H+ + Pantetheine 4-phosphate → Dephospho-CoA + Diphosphate  (cytosol)
   Genes: g.239965.CDS.1532
   MetaNetX MNXR4514

6. Dephospho Coenzyme A Kinase, EC 2.7.1.24
   ATP + Dephospho-CoA → ADP + CoA + H+  (cytosol)
   Genes: g.239965.CDS.791
   Rhea 18248; KEGG R00130; MetaNetX MNXR97762

7. 2 dehydropantoate formaldehyde lyase 3 methyl 2 oxobutanoate forming
   2-Dehydropantoate ⇌ 3-methyl-2-oxobutanoate + formaldehyde  (cytosol)
   Genes: g.239965.CDS.37
   MetaNetX MNXR7147

8. 3-methyl-2-oxobutanoate hydroxymethyltransferase, EC 2.1.2.11
   3-methyl-2-oxobutanoate + H2O + 5,10-Methylenetetrahydrofolate → 2-Dehydropantoate + 5,6,7,8-Tetrahydrofolate  (cytosol)
   Genes: g.239965.CDS.37
   MetaNetX MNXR3626

9. 2 dehydropantoate 2 reductase, EC 1.1.1.169
   2-Dehydropantoate + H+ + NADPH ⇌ NADP+ + (R)-Pantoate  (cytosol)
   Genes: g.239965.CDS.1125 or g.239965.CDS.703 or g.239965.CDS.703
   MetaNetX MNXR1788